Organism: Malus domestica
Source: MapMan bin assignment (PLAZA 5.0)

GRAS transcription factor (2):
MD09G1007200, MD17G1011100

RAM1-dependent transcription factor (3):
MD09G1047600 MD09G1047800 MD13G1078300

Transcription factor (6):
MD05G1229500 MD06G1148900 MD09G1007200 MD13G1108700 MD14G1162800 MD17G1011100

Transcription factor (3):
MD13G1155900, MD13G1155800, MD03G1293700

MapMan bin: External stimuli response > symbiont > arbuscule branching
Identifier: 26.10.2
Parent bin: External stimuli response > symbiont
Child terms with annotated genes: External stimuli response > symbiont > arbuscule branching > GRAS transcription factor (RAM1) (2); External stimuli response > symbiont > arbuscule branching > RAM1-dependent transcription factor (WRI5) (3); External stimuli response > symbiont > arbuscule branching > transcription factor (RAD1) (6); External stimuli response > symbiont > arbuscule branching > transcription factor (MIG1) (3)
